Protein biosynthesis > organelle machinery > mitochondrial ribosome > large ribosomal subunit proteome > component mtRPL29
Setaria italica, MapMan bin assignment (PLAZA 5.0)

Identifier: 17.7.1.1.26
Parent bin: Protein biosynthesis > organelle machinery > mitochondrial ribosome > large ribosomal subunit proteome

Genes assigned to this bin (1):
- Seita.4G017900
